# Biosynthesis of various siderophores - Gloeobacter violaceus
KEGG pathway gvi00975
Organism: Gloeobacter violaceus (Prokaryotes > Bacteria > Cyanobacteriota > Gloeobacter)
Projected from a reference pathway through KEGG orthologs, so not all of it need apply to this organism.
Class: Metabolism > Biosynthesis of other secondary metabolites

Reactions
  Links L-Aspartate 4-semialdehyde and L-2,4-Diaminobutanoate. L-Glutamate + L-Aspartate 4-semialdehyde <=> 2-Oxoglutarate + L-2,4-Diaminobutanoate (R06977, EC 2.6.1.76). Catalysed by diaminobutyrate-2-oxoglutarate transaminase: gll2223.
  Links L-2,4-Diaminobutanoate and 1,3-Diaminopropane. L-2,4-Diaminobutanoate <=> 1,3-Diaminopropane + CO2 (R07650, EC 4.1.1.86). Catalysed by L-2,4-diaminobutyrate decarboxylase: gll2222.
